Organism: Oryza sativa Kitaake
Source: MapMan bin assignment (PLAZA 5.0)

Genes assigned to this bin (2):
- OsKitaake07g190200
- OsKitaake07g274600

MapMan bin: Chromatin organisation > post-translational histone modification > PRC1 bifunctional histone ubiquitination and methylation reader complex > associated factors > regulatory protein (VAL)
Identifier: 12.3.6.2.3
Parent bin: Chromatin organisation > post-translational histone modification > PRC1 bifunctional histone ubiquitination and methylation reader complex > associated factors
